# Brassinosteroid biosynthesis - Solanum pennellii
KEGG pathway spen00905
Organism: Solanum pennellii (Eukaryotes > Plants > Eudicots > Nightshade family)
Derived from the reference map by orthology, which does not show that the pathway is active here.
Class: Metabolism > Metabolism of terpenoids and polyketides

Brassinosteroids are a group of plant steroid hormones that regulate growth and development. More than fifty naturally occurring brassinosteroids have been identified in a wide range of plant species. The most abundant and widely occurring brassinosteroids are C28 steroids, and among them brassinolide (BL) is the most biologically active. Plants have multiple pathways for biosynthesis of BL, which are derived from the steroid biosynthetic pathway. Two pathways from campestanol to castasterone (CS), C6 oxidation and the late-C6 oxidation pathways, operate in many plants. Another branching pathway, the early-C22 oxidation pathway, was demonstrated using a brassinosteroid-deficient mutant of Arabidopsis thaliana. Recently, a new shortcut pathway from campesterol to 6-deoxotyphasterol was demonstrated by a functional analysis of cytochrome P450 monooxygenases responsible for brassinosteroid biosynthesis. Thus, at least four pathways are involved in the biosynthesis of CS, and CS is further metabolized to BL by lactonization of the B ring.

Castasterone biosynthesis, plants, campesterol => castasterone (module M00371, complete in this genome)
1. Campesterol => 22alpha-Hydroxy-campesterol. Campesterol + Oxygen + [Reduced NADPH---hemoprotein reductase] <=> 22alpha-Hydroxy-campesterol + [Oxidized NADPH---hemoprotein reductase] + H2O (R07445, EC 1.14.14.178). Catalysed by steroid 22S-hydroxylase: 107009445; steroid 22S-hydroxylase: 107010789, 107024375.
2. 22alpha-Hydroxy-campesterol => (22S)-22-Hydroxycampest-4-en-3-one. 22alpha-Hydroxy-campesterol + [Reduced NADPH---hemoprotein reductase] + Oxygen <=> (22S)-22-Hydroxycampest-4-en-3-one + [Oxidized NADPH---hemoprotein reductase] + 2 H2O (R07446, EC 1.14.19.79). Catalysed by 3beta,22alpha-dihydroxysteroid 3-dehydrogenase: 107023593.
3. (22S)-22-Hydroxycampest-4-en-3-one => 22alpha-Hydroxy-5alpha-campestan-3-one. (22S)-22-Hydroxycampest-4-en-3-one + NADPH + H+ <=> 22alpha-Hydroxy-5alpha-campestan-3-one + NADP+ (R07447, EC 1.3.1.22). Catalysed by steroid 5-alpha-reductase: 107029686, 107032190.
4. 22alpha-Hydroxy-5alpha-campestan-3-one => 3-Dehydro-6-deoxoteasterone. 22alpha-Hydroxy-5alpha-campestan-3-one + [Reduced NADPH---hemoprotein reductase] + Oxygen <=> 3-Dehydro-6-deoxoteasterone + [Oxidized NADPH---hemoprotein reductase] + H2O (R07791, EC 1.14.14.147). Catalysed by 3-epi-6-deoxocathasterone 23-monooxygenase: 107009038; 3-epi-6-deoxocathasterone 23-monooxygenase: 107014078.
5. 3-Dehydro-6-deoxoteasterone <=> 6-Deoxotyphasterol. Reaction R07473. No gene is listed for this step.
6. 6-Deoxotyphasterol => 6-Deoxocastasterone. 6-Deoxotyphasterol + NADPH + H+ + Oxygen <=> 6-Deoxocastasterone + NADP+ + H2O (R07474, EC 1.14.-.-). Catalysed by typhasterol/6-deoxotyphasterol 2alpha-hydroxylase: 107012233, 107012542.
7. 6-Deoxocastasterone => 6alpha-Hydroxycastasterone. 6-Deoxocastasterone + Oxygen + [Reduced NADPH---hemoprotein reductase] <=> 6alpha-Hydroxycastasterone + H2O + [Oxidized NADPH---hemoprotein reductase] (R07450, EC 1.14.14.179). Catalysed by brassinosteroid 6-oxygenase: 107009077; brassinosteroid 6-oxygenase / brassinolide synthase: 107010718.
8. 6alpha-Hydroxycastasterone => Castasterone. 6alpha-Hydroxycastasterone + Oxygen + [Reduced NADPH---hemoprotein reductase] <=> Castasterone + 2 H2O + [Oxidized NADPH---hemoprotein reductase] (R07451, EC 1.14.14.179). Catalysed by brassinosteroid 6-oxygenase: 107009077; brassinosteroid 6-oxygenase / brassinolide synthase: 107010718.

Further reactions
  Campest-4-en-3-one => 5alpha-Campestan-3-one. Campest-4-en-3-one + NADPH + H+ <=> 5alpha-Campestan-3-one + NADP+ (R07429, EC 1.3.1.22). Catalysed by steroid 5-alpha-reductase: 107029686, 107032190.
  5alpha-Campestan-3-one => 22alpha-Hydroxy-5alpha-campestan-3-one. 5alpha-Campestan-3-one + Oxygen + [Reduced NADPH---hemoprotein reductase] <=> 22alpha-Hydroxy-5alpha-campestan-3-one + [Oxidized NADPH---hemoprotein reductase] + H2O (R07453, EC 1.14.14.178). Catalysed by steroid 22S-hydroxylase: 107009445; steroid 22S-hydroxylase: 107010789, 107024375.
  6-Deoxocathasterone => 6-Deoxoteasterone. 6-Deoxocathasterone + Oxygen <=> 6-Deoxoteasterone + H2O (R07448, EC 1.14.-.-). Catalysed by 3-epi-6-deoxocathasterone 23-monooxygenase: 107009038; 3-epi-6-deoxocathasterone 23-monooxygenase: 107014078.
  3-Dehydro-6-deoxoteasterone => 3-Dehydroteasterone. 3-Dehydro-6-deoxoteasterone + 2 Oxygen + 2 [Reduced NADPH---hemoprotein reductase] <=> 3-Dehydroteasterone + 3 H2O + 2 [Oxidized NADPH---hemoprotein reductase] (R07457, EC 1.14.14.179). Catalysed by brassinosteroid 6-oxygenase: 107009077.
  Typhasterol => Castasterone. Typhasterol + NADPH + H+ + Oxygen <=> Castasterone + NADP+ + H2O (R07470, EC 1.14.-.-). Catalysed by typhasterol/6-deoxotyphasterol 2alpha-hydroxylase: 107012233, 107012542.
  Castasterone => Brassinolide. Castasterone + [Reduced NADPH---hemoprotein reductase] + Oxygen <=> Brassinolide + [Oxidized NADPH---hemoprotein reductase] + 2 H2O (R07471, EC 1.14.14.180). Catalysed by brassinosteroid 6-oxygenase / brassinolide synthase: 107010718.
  Brassinolide <=> 26-Hydroxybrassinolide (R09762, EC 1.14.-.-). Catalysed by PHYB activation tagged suppressor 1: 107005553, 107012927, 107022976.
  Castasterone <=> 26-Hydroxycastasterone (R09761, EC 1.14.-.-). Catalysed by PHYB activation tagged suppressor 1: 107005553, 107012927, 107022976.
  6-Deoxoteasterone => Teasterone. 6-Deoxoteasterone + 2 Oxygen + 2 [Reduced NADPH---hemoprotein reductase] <=> Teasterone + 3 H2O + 2 [Oxidized NADPH---hemoprotein reductase] (R07455, EC 1.14.14.179). Catalysed by brassinosteroid 6-oxygenase: 107009077.
  6-Deoxoteasterone <=> 3-Dehydro-6-deoxoteasterone. 6-Deoxoteasterone + [Reduced NADPH---hemoprotein reductase] + Oxygen <=> 3-Dehydro-6-deoxoteasterone + [Oxidized NADPH---hemoprotein reductase] + 2 H2O (R12965, EC 1.14.19.79). Catalysed by 3beta,22alpha-dihydroxysteroid 3-dehydrogenase: 107023593.
  3-epi-6-Deoxocathasterone => 6-Deoxotyphasterol. 3-epi-6-Deoxocathasterone + [Reduced NADPH---hemoprotein reductase] + Oxygen <=> 6-Deoxotyphasterol + [Oxidized NADPH---hemoprotein reductase] + H2O (R07792, EC 1.14.14.147). Catalysed by 3-epi-6-deoxocathasterone 23-monooxygenase: 107009038; 3-epi-6-deoxocathasterone 23-monooxygenase: 107014078.
  6-Deoxotyphasterol => Typhasterol. 6-Deoxotyphasterol + 2 Oxygen + 2 [Reduced NADPH---hemoprotein reductase] <=> Typhasterol + 3 H2O + 2 [Oxidized NADPH---hemoprotein reductase] (R07458, EC 1.14.14.179). Catalysed by brassinosteroid 6-oxygenase: 107009077.
  Campestanol => 6-Deoxocathasterone. Campestanol + Oxygen + [Reduced NADPH---hemoprotein reductase] <=> 6-Deoxocathasterone + [Oxidized NADPH---hemoprotein reductase] + H2O (R07454, EC 1.14.14.178). Catalysed by steroid 22S-hydroxylase: 107009445; steroid 22S-hydroxylase: 107010789, 107024375.
  6-Oxocampestanol => Cathasterone. 6-Oxocampestanol + Oxygen + NADPH <=> Cathasterone + NADP+ + H2O (R07430, EC 1.14.13.-). Catalysed by steroid 22S-hydroxylase: 107009445.
  Cathasterone => Teasterone. Cathasterone + Oxygen + Reduced acceptor <=> Teasterone + H2O + Acceptor (R07431, EC 1.14.-.-). Catalysed by 3-epi-6-deoxocathasterone 23-monooxygenase: 107009038; 3-epi-6-deoxocathasterone 23-monooxygenase: 107014078.
  Campest-4-en-3-one => (22S)-22-Hydroxycampest-4-en-3-one. Campest-4-en-3-one + Oxygen + [Reduced NADPH---hemoprotein reductase] <=> (22S)-22-Hydroxycampest-4-en-3-one + [Oxidized NADPH---hemoprotein reductase] + H2O (R07452, EC 1.14.14.178). Catalysed by steroid 22S-hydroxylase: 107009445; steroid 22S-hydroxylase: 107010789, 107024375.
  (22S)-22-Hydroxycampest-4-en-3-one => (22R,23R)-22,23-Dihydroxy-campest-4-en-3-one. (22S)-22-Hydroxycampest-4-en-3-one + [Reduced NADPH---hemoprotein reductase] + Oxygen <=> (22R,23R)-22,23-Dihydroxy-campest-4-en-3-one + [Oxidized NADPH---hemoprotein reductase] + H2O (R07787, EC 1.14.14.147). Catalysed by 3-epi-6-deoxocathasterone 23-monooxygenase: 107009038; 3-epi-6-deoxocathasterone 23-monooxygenase: 107014078.
  22alpha-Hydroxy-campesterol => (22R,23R)-22,23-Dihydroxycampesterol. 22alpha-Hydroxy-campesterol + [Reduced NADPH---hemoprotein reductase] + Oxygen <=> (22R,23R)-22,23-Dihydroxycampesterol + [Oxidized NADPH---hemoprotein reductase] + H2O (R07786, EC 1.14.14.147). Catalysed by 3-epi-6-deoxocathasterone 23-monooxygenase: 107009038; 3-epi-6-deoxocathasterone 23-monooxygenase: 107014078.

Compounds on the reference map, across all species
Campesterol; Brassinolide; Campest-4-en-3beta-ol; Campest-4-en-3-one; 5alpha-Campestan-3-one; Campestanol; 6alpha-Hydroxycampestanol; 6-Oxocampestanol; Cathasterone; Teasterone; 3-Dehydroteasterone; Typhasterol; Castasterone; 22alpha-Hydroxy-campesterol; (22S)-22-Hydroxycampest-4-en-3-one; 22alpha-Hydroxy-5alpha-campestan-3-one; 6-Deoxocathasterone; 6-Deoxoteasterone; 3-Dehydro-6-deoxoteasterone; 6-Deoxotyphasterol; 6-Deoxocastasterone; 6alpha-Hydroxycastasterone; 3-epi-6-Deoxocathasterone; (22R,23R)-22,23-Dihydroxycampesterol; (22R,23R)-22,23-Dihydroxy-campest-4-en-3-one; 7-Oxateasterone; 7-Oxatyphasterol; 26-Hydroxycastasterone; 26-Hydroxybrassinolide

Modules complete in this genome
  Castasterone biosynthesis, plants, campesterol => castasterone (M00371)

Related pathways
  Steroid biosynthesis
